Hexose metabolism in Morella rubra

Class: Carbohydrate metabolism. Proteins placed by automatic annotation (unreviewed entries).

Member: aldose 1-epimerase (EC 5.1.3.3). Genes: CJ030_MR5G025033 (A0A6A1VI73), CJ030_MR5G023142 (A0A6A1VMW4)
  alpha-D-glucose = beta-D-glucose [RHEA:10264]
Member: hexokinase (EC 2.7.1.1). Genes: CJ030_MR4G022233 (A0A6A1VY80)
  a D-hexose + ATP = a D-hexose 6-phosphate + ADP + H(+) [RHEA:22740]
Member: hexokinase (EC 2.7.1.1). Genes: A0A0A7DUD6
  a D-hexose + ATP = a D-hexose 6-phosphate + ADP + H(+) [RHEA:22740]
  D-fructose + ATP = D-fructose 6-phosphate + ADP + H(+) [RHEA:16125]
Other members. Genes: CJ030_MR8G002769 (A0A6A1UTE7), CJ030_MR1G022993 (A0A6A1WTD3)
